One subsystem of Path2Models BMID000000140753, a genome-scale metabolic model of Aspergillus flavus (strain ATCC 200026 / FGSC A1120 / NRRL 3357 / JCM 12722 / SRRC 167): 1 reaction and 2 genes.
The model assigns no subsystems; reactions are grouped by the KEGG pathway of their KEGG reaction, so a group may be only a fragment of its pathway. Arrows are two-way because the pipeline did not curate directions.

1. Aldehyde:NAD+ oxidoreductase, EC 1.2.1.3
   H2O + perillyl aldehyde + NAD(+) <-> 2 H(+) + NADH(2-) + perillate  (intracellular)
   Genes: AFLA_057740 or AFLA_108790

Subsystem: Limonene and pinene degradation